Tetrahydrofolate biosynthesis in Micromonospora robiginosa

Class: Cofactor biosynthesis. Proteins placed by automatic annotation (unreviewed entries).

Sub-pathway: 2-amino-4-hydroxy-6-hydroxymethyl-7,8-dihydropteridine diphosphate from 7,8-dihydroneopterin triphosphate
Step 3 of 4: dihydroneopterin aldolase (EC 4.1.2.25). Genes: folB (H1D33_05355, A0A7L6B8J5)
  7,8-dihydroneopterin = 6-hydroxymethyl-7,8-dihydropterin + glycolaldehyde [RHEA:10540]
Step 4 of 4: 2-amino-4-hydroxy-6-hydroxymethyldihydropteridine diphosphokinase (EC 2.7.6.3). Genes: folK (H1D33_05350, A0A7L6B8T9)
  6-hydroxymethyl-7,8-dihydropterin + ATP = (7,8-dihydropterin-6-yl)methyl diphosphate + AMP + H(+) [RHEA:11412]

Sub-pathway: 7,8-dihydrofolate from 2-amino-4-hydroxy-6-hydroxymethyl-7,8-dihydropteridine diphosphate and 4-aminobenzoate
Step 1 of 2: dihydropteroate synthase (EC 2.5.1.15). Genes: folP (H1D33_05360, A0A7L6B8J6)
  (7,8-dihydropterin-6-yl)methyl diphosphate + 4-aminobenzoate = 7,8-dihydropteroate + diphosphate [RHEA:19949]

Not placed at a step:
Other members. Genes: folP (H1D33_09935, A0A7L6BAU9)
